Organism: Acinetobacter gandensis. Proteins placed by automatic annotation (unreviewed entries).

Member: enoyl-[acyl-carrier-protein] reductase (NADH) (EC 1.3.1.9). Genes: A9J31_03480 (A0A1A7RB24)
  a 2,3-saturated acyl-[ACP] + NAD(+) = a (2E)-enoyl-[ACP] + NADH + H(+) [RHEA:10240]
Member: 3-oxoacyl-[acyl-carrier-protein] reductase (EC 1.1.1.100). Genes: A9J31_07800 (A0A1A7R6X3)
  a (3R)-hydroxyacyl-[ACP] + NADP(+) = a 3-oxoacyl-[ACP] + NADPH + H(+) [RHEA:17397]
Member: beta-ketoacyl-[acyl-carrier-protein] synthase I (EC 2.3.1.41). Genes: A9J31_07820 (A0A1A7R962)
  a fatty acyl-[ACP] + malonyl-[ACP] + H(+) = a 3-oxoacyl-[ACP] + holo-[ACP] + CO2 [RHEA:22836]
  (3Z)-decenoyl-[ACP] + malonyl-[ACP] + H(+) = 3-oxo-(5Z)-dodecenoyl-[ACP] + holo-[ACP] + CO2 [RHEA:54940]
Other members. Genes: acpP (A9J31_07805, A0A1A7R7Z3), A9J31_09325 (A0A1A7RAX6)

Pathway: fatty acid biosynthesis (lipid metabolism) in Acinetobacter gandensis.
